# Histidine metabolism - Paracoccus sanguinis
KEGG pathway psan00340
Organism: Paracoccus sanguinis (Prokaryotes > Bacteria > Alphaproteobacteria > Paracoccus)
Derived from the reference map by orthology, which does not show that the pathway is active here.
Class: Metabolism > Amino acid metabolism

Histidine biosynthesis, PRPP => histidine (module M00026, partly present):
1. 5-Phospho-alpha-D-ribose 1-diphosphate <=> 1-(5-Phospho-D-ribosyl)-ATP. 1-(5-Phospho-D-ribosyl)-ATP + Diphosphate <=> ATP + 5-Phospho-alpha-D-ribose 1-diphosphate (R01071, EC 2.4.2.17). Catalysed by ATP phosphoribosyltransferase: HGN31_14380; ATP phosphoribosyltransferase regulatory subunit: HGN31_14375.
2. 1-(5-Phospho-D-ribosyl)-ATP => Phosphoribosyl-AMP. 1-(5-Phospho-D-ribosyl)-ATP + H2O <=> Phosphoribosyl-AMP + Diphosphate (R04035, EC 3.6.1.31). Catalysed by phosphoribosyl-ATP pyrophosphohydrolase: HGN31_13810.
3. Phosphoribosyl-AMP => 5-(5-Phospho-D-ribosylaminoformimino)-1-(5-phosphoribosyl)-imidazole-4-carboxamide. Phosphoribosyl-AMP + H2O <=> 5-(5-Phospho-D-ribosylaminoformimino)-1-(5-phosphoribosyl)-imidazole-4-carboxamide (R04037, EC 3.5.4.19). Catalysed by phosphoribosyl-AMP cyclohydrolase: hisI (HGN31_03380).
4. 5-(5-Phospho-D-ribosylaminoformimino)-1-(5-phosphoribosyl)-imidazole-4-carboxamide <=> N-(5'-Phospho-D-1'-ribulosylformimino)-5-amino-1-(5''-phospho-D-ribosyl)-4-imidazolecarboxamide (R04640, EC 5.3.1.16). Catalysed by phosphoribosylformimino-5-aminoimidazole carboxamide ribotide isomerase: hisA (HGN31_14810).
5. N-(5'-Phospho-D-1'-ribulosylformimino)-5-amino-1-(5''-phospho-D-ribosyl)-4-imidazolecarboxamide => D-erythro-1-(Imidazol-4-yl)glycerol 3-phosphate. N-(5'-Phospho-D-1'-ribulosylformimino)-5-amino-1-(5''-phospho-D-ribosyl)-4-imidazolecarboxamide + L-Glutamine <=> D-erythro-1-(Imidazol-4-yl)glycerol 3-phosphate + 1-(5'-Phosphoribosyl)-5-amino-4-imidazolecarboxamide + L-Glutamate (R04558, EC 4.3.2.10). Catalysed by imidazole glycerol-phosphate synthase subunit HisF: hisF (HGN31_13815); imidazole glycerol-phosphate synthase subunit HisH: hisH (HGN31_14270).
6. D-erythro-1-(Imidazol-4-yl)glycerol 3-phosphate => 3-(Imidazol-4-yl)-2-oxopropyl phosphate. D-erythro-1-(Imidazol-4-yl)glycerol 3-phosphate <=> 3-(Imidazol-4-yl)-2-oxopropyl phosphate + H2O (R03457, EC 4.2.1.19). Catalysed by imidazoleglycerol-phosphate dehydratase: hisB (HGN31_14265).
7. 3-(Imidazol-4-yl)-2-oxopropyl phosphate <=> L-Histidinol phosphate. L-Histidinol phosphate + 2-Oxoglutarate <=> 3-(Imidazol-4-yl)-2-oxopropyl phosphate + L-Glutamate (R03243, EC 2.6.1.9). Catalysed by histidinol-phosphate aminotransferase: HGN31_08840, HGN31_13355.
8. L-Histidinol phosphate => L-Histidinol. Reaction R03013. No gene is listed for this step.
9. L-Histidinol => L-Histidinal. L-Histidinol + NAD+ <=> L-Histidinal + NADH + H+ (R03012, EC 1.1.1.23). Catalysed by histidinol dehydrogenase: hisD (HGN31_14290).
10. L-Histidinal => L-Histidine. L-Histidinal + H2O + NAD+ <=> L-Histidine + NADH + H+ (R01163, EC 1.1.1.23). Catalysed by histidinol dehydrogenase: hisD.

Histidine degradation, histidine => N-formiminoglutamate => glutamate (module M00045, partly present):
1. L-Histidine => Urocanate. L-Histidine <=> Urocanate + Ammonia (R01168, EC 4.3.1.3). Catalysed by histidine ammonia-lyase: hutH (HGN31_13655).
2. Urocanate => 4-Imidazolone-5-propanoate. 4-Imidazolone-5-propanoate <=> Urocanate + H2O (R02914, EC 4.2.1.49). Catalysed by urocanate hydratase: HGN31_13640.
3. 4-Imidazolone-5-propanoate => N-Formimino-L-glutamate. 4-Imidazolone-5-propanoate + H2O <=> N-Formimino-L-glutamate (R02288, EC 3.5.2.7). Catalysed by imidazolonepropionase: HGN31_13660.
4. N-Formimino-L-glutamate => N-Formyl-L-glutamate. N-Formimino-L-glutamate + H2O <=> N-Formyl-L-glutamate + Ammonia (R02286, EC 3.5.3.13). Catalysed by formimidoylglutamate deiminase: HGN31_13665.
5. N-Formyl-L-glutamate => L-Glutamate. Reaction R00525. No gene is listed for this step.

Further reactions:
- L-Glutamate + L-Cysteine => gamma-L-Glutamyl-L-cysteine. ATP + L-Glutamate + L-Cysteine <=> ADP + Orthophosphate + gamma-L-Glutamyl-L-cysteine (R00894, EC 6.3.2.2). Catalysed by glutamate---cysteine ligase: HGN31_03840.
- Imidazole-4-acetaldehyde => Imidazole-4-acetate. Imidazole-4-acetaldehyde + NAD+ + H2O <=> Imidazole-4-acetate + NADH + H+ (R04065, EC 1.2.1.3). Catalysed by aldehyde dehydrogenase (NAD+): HGN31_08625, HGN31_09550, HGN31_11150.
